Enzyme: Zranb2
Organism: Rattus norvegicus (translated from human by orthology)
Modification: phosphorylation
Protein name: Zinc finger Ran-binding domain-containing protein 2

Substrates and sites (the sources may list a subunit or partner of the modifying enzyme):
1. Zranb2: Ser188 [HPRD, KEA, PhosphoSite, phosphoELM; PMID 15302935, 17287340, 18452278, 18669648, 18767875, 19413330, 19651622, 19664994, 20068231, 20166139]